N-acetylneuraminate degradation in Bacillus zhangzhouensis

Class: Amino-sugar metabolism. Proteins placed by automatic annotation (unreviewed entries).

Sub-pathway: D-fructose 6-phosphate from N-acetylneuraminate
Step 5 of 5: glucosamine-6-phosphate deaminase (EC 3.5.99.6). Genes: nagB (BA70_00040, A0A081LFJ1)
  alpha-D-glucosamine 6-phosphate + H2O = beta-D-fructose 6-phosphate + NH4(+) [RHEA:12172]
